Gut microbiome atlas model msp_0226: Porphyrin and chlorophyll metabolism
Organism: Desulfovibrionaceae bacterium CIM:MAG 900 (metagenomic species pangenome msp_0226)
37 reactions.
The model file names no subsystems; reactions are grouped by the subsystem or pathway that their identifiers have in BiGG, VMH, KEGG or MetaCyc, so a group may be only a fragment of its pathway.

1. 5-Aminolevulinate hydro-lyase(adding 5-aminolevulinate and, EC 4.2.1.24
   2 5-Aminolevulinate => 2 H2O + H+ + Porphobilinogen  (cytosol)

2. Porphobilinogen ammonia-lyase (polymerizing), EC 2.5.1.61, 4.3.1.8
   H2O + 4 Porphobilinogen => 4 NH3 + Hydroxymethylbilane  (cytosol)

3. Hydroxymethylbilane hydro-lyase(cyclizing), EC 4.2.1.75
   Hydroxymethylbilane <=> H2O + UroporphyrinogenIII  (cytosol)

4. S-Adenosyl-L-methionine:uroporphyrin-III C-methyltransferase, EC 2.1.1.107
   2 S-Adenosyl-L-methionine + UroporphyrinogenIII <=> 2 S-Adenosyl-homocysteine + 2 H+ + Precorrin 2  (cytosol)

5. S-Adenosyl-L-methionine:precorrin-4 C20-methyltransferase, EC 2.1.1.130
   S-Adenosyl-L-methionine + H+ + Precorrin 2 <=> S-Adenosyl-homocysteine + Precorrin 3A  (cytosol)

6. S-Adenosyl-L-methionine:1-precorrin-6Y C5,15-methyltransferase, EC 2.1.1.132
   2 S-Adenosyl-L-methionine + Precorrin 6B <=> CO2 + 2 S-Adenosyl-homocysteine + 2 H+ + Precorrin 8  (cytosol)

7. S-Adenosyl-L-methionine:precorrin-3B C17-methyltransferase, EC 2.1.1.131
   S-Adenosyl-L-methionine + Precorrin 3B <=> S-Adenosyl-homocysteine + 2 H+ + Precorrin 4  (cytosol)

8. S-adenosyl-L-methionine:precorrin-4 C11 methyltransferase, EC 2.1.1.133
   S-Adenosyl-L-methionine + Precorrin 4 <=> S-Adenosyl-homocysteine + H+ + Precorrin 5  (cytosol)

9. precorrin-3B C17-methyltransferase, EC 2.1.1.131
   S-Adenosyl-L-methionine + Cobalt-precorrin 3 <=> S-Adenosyl-homocysteine + H+ + Cobalt-precorrin 4  (cytosol)

10. cobalt-precorrin-4 methyltransferase, EC 2.1.1.133
   S-Adenosyl-L-methionine + Cobalt-precorrin 4 <=> S-Adenosyl-homocysteine + Cobalt-precorrin 5  (cytosol)

11. rxn07587, EC 2.1.1.195
   S-Adenosyl-homocysteine + H+ + Cobalt-precorrin 6 => S-Adenosyl-L-methionine + Cobalt-precorrin 5B  (cytosol)

12. coproporphyrinogen-III:S-adenosyl-L-methionine, EC 1.3.99.22
   2 S-Adenosyl-L-methionine + CoproporphyrinogenIII <=> 2 CO2 + 2 L-Methionine + ProtoporphyrinogenIX + 2 5'-Deoxyadenosine  (cytosol)

13. S-adenosyl-L-methionine:cobalt-factor-II C20-methyltransferase, EC 2.1.1.151
   S-Adenosyl-L-methionine + Cobalt-precorrin 2 <=> S-Adenosyl-homocysteine + Cobalt-factor III  (cytosol)

14. rxn07586, EC 3.7.1.12
   H+ + Acetaldehyde + Cobalt-precorrin 5B => H2O + Cobalt-precorrin 5  (cytosol)

15. Precorrin 8X 11,12-methylmutase, EC 5.4.1.2
   H+ + Precorrin 8 <=> Hydrogenobyrinate  (cytosol)

16. rxn06887, EC 6.3.5.9
   2 H2O + 2 ATP + 2 L-Glutamine + Hydrogenobyrinate <=> 2 ADP + 2 Phosphate + 2 L-Glutamate + 2 H+ + Hydrogenobyrinate diamide  (cytosol)

17. adenosylcobyric acid synthase (glutamine-hydrolysing), EC 6.3.5.10
   4 H2O + 4 ATP + 4 L-Glutamine + Adenosyl cobyrinate diamide <=> 4 ADP + 4 Phosphate + 4 L-Glutamate + 4 H+ + Adenosylcobyric acid  (cytosol)

18. L-Glutamate:tRNA(Glu) ligase (AMP-forming), EC 6.1.1.17, 6.1.1.24
   ATP + L-Glutamate + H+ + tRNA-Glu => PPi + AMP + L-Glutamyl-tRNA-Glu  (cytosol)

19. L-glutamate-semialdehyde: NADP+, EC 1.2.1.70
   NADPH + H+ + L-Glutamyl-tRNA-Glu <=> NADP + L-Glutamate1-semialdehyde + tRNA-Glu  (cytosol)

20. (S)-4-Amino-5-oxopentanoate 4,5-aminomutase, EC 5.4.3.8
   5-Aminolevulinate <=> L-Glutamate1-semialdehyde  (cytosol)

21. rxn06979, EC 6.3.1.-
   2 H2O + 2 ATP + 2 L-Glutamine + Cobyrinate <=> 2 ADP + 2 Phosphate + 2 L-Glutamate + 2 H+ + Cob(II)yrinate diamide  (cytosol)

22. adenosylcobyric acid:(R)-1-aminopropan-2-yl phosphate ligase, EC 6.3.1.10
   ATP + (R)-1-Aminopropan-2-yl phosphate + Adenosylcobyric acid <=> ADP + Phosphate + 2 H+ + Adenosyl cobinamide phosphate  (cytosol)

23. Adenosyl cobinamide kinase, EC 2.7.1.156
   ADP + H+ + Adenosyl cobinamide phosphate => ATP + Adenosyl cobinamide  (cytosol)

24. ATP:cobinamide Cobeta-adenosyltransferase, EC 2.5.1.17
   Triphosphate + Adenosyl cobinamide => ATP + Cobinamide  (cytosol)

25. adenosylcobyric acid:(R)-1-aminopropan-2-ol ligase (ADP-forming), EC 6.3.1.10
   ADP + Phosphate + H+ + Adenosyl cobinamide => ATP + 1-Aminopropan-2-ol + Adenosylcobyric acid  (cytosol)

26. Adenosyl cobinamide phosphate guanyltransferase, EC 2.7.7.62
   GTP + H+ + Adenosyl cobinamide phosphate <=> PPi + Adenosylcobinamide-GDP  (cytosol)

27. Adenosylcobalamin 5'-phosphate synthase, EC 2.7.8.26
   alpha-Ribazole + Adenosylcobinamide-GDP <=> GMP + Calomide  (cytosol)

28. cob(I)alamin adenosyltransferase, EC 2.5.1.17
   ATP + Cbl <=> Calomide + Triphosphate  (cytosol)

29. ATP:cob(I)yrinic acid-a,c-diamide Cobeta-adenosyltransferase, EC 2.5.1.17
   Triphosphate + Adenosyl cobyrinate diamide => ATP + Cob(I)yrinate diamide  (cytosol)

30. rxn04413, EC 2.7.1.156
   GDP + H+ + Adenosyl cobinamide phosphate => GTP + Adenosyl cobinamide  (cytosol)

31. S-Adenosyl-L-methionine:uroporphyrin-III C-methyltransferase, EC 4.99.1.4
   2 H+ + Siroheme => Sirohydrochlorin + Fe2+  (cytosol)

32. S-Adenosyl-L-methionine:uroporphyrin-III C-methyltransferase, EC 1.3.1.76, 2.1.1.107
   NADH + H+ + Sirohydrochlorin => NAD + Precorrin 2  (cytosol)

33. Protoporphyrin ferro-lyase, EC 4.99.1.1
   Protoporphyrin + Fe2+ => Heme + 2 H+  (cytosol)

34. Nicotinate-nucleotide:dimethylbenzimidazole, EC 2.4.2.21
   Nicotinate ribonucleotide + Dimethylbenzimidazole <=> H+ + Niacin + alpha-Ribazole 5'-phosphate  (cytosol)

35. sirohydrochlorin cobalt-lyase, EC 4.99.1.3
   Cobalt-precorrin 2 => 2 H+ + Co2+ + Sirohydrochlorin  (cytosol)

36. precorrin-8X methylmutase, EC 5.4.1.2
   Cobalt-precorrin 8 <=> Cobyrinate  (cytosol)

37. L-threonine-O-3-phosphate carboxy-lyase, EC 4.1.1.81
   H+ + L-Threonine phosphate => CO2 + (R)-1-Aminopropan-2-yl phosphate  (cytosol)